N(7)-methylguanine-tRNA biosynthesis in Vibrio xiamenensis

Class: tRNA modification. Proteins placed by automatic annotation (unreviewed entries).

Member: tRNA (guanine(46)-N(7))-methyltransferase (EC 2.1.1.33). Genes: trmB (SAMN04488136_14423, A0A1G8H327)
  guanosine(46) in tRNA + S-adenosyl-L-methionine = N(7)-methylguanosine(46) in tRNA + S-adenosyl-L-homocysteine [RHEA:42708]
